L-homocysteine biosynthesis in Hydrogenophaga intermedia

Class: Amino-acid biosynthesis. Proteins placed by automatic annotation (unreviewed entries).

Sub-pathway: L-homocysteine from S-adenosyl-L-homocysteine
Step 1 of 1: adenosylhomocysteinase (EC 3.13.2.1). Genes: ahcY (BN948_00577, A0A1L1PJE9)
  S-adenosyl-L-homocysteine + H2O = L-homocysteine + adenosine [RHEA:21708]
